Pyruvate fermentation to lactate in Ruminococcus bromii

Class: Fermentation. Proteins placed by automatic annotation (unreviewed entries).

Sub-pathway: (S)-lactate from pyruvate
Step 1 of 1: L-lactate dehydrogenase (EC 1.1.1.27). Genes: ldhP (RBATCC27255_00269, A0A2N0UZX4)
  (S)-lactate + NAD(+) = pyruvate + NADH + H(+) [RHEA:23444]
